Taurine and hypotaurine metabolism - Streptococcus uberis
KEGG pathway sub00430
Organism: Streptococcus uberis (Prokaryotes > Bacteria > Bacilli > Streptococcus)
The steps and any description are KEGG's general ones. This genome's genes are matched to them by orthology.
Class: Metabolism > Metabolism of other amino acids

[Phosphate acetyltransferase-acetate kinase pathway, acetyl-CoA => acetate (module M00579, complete in this genome)]
1. Acetyl-CoA <=> Acetyl phosphate. Acetyl-CoA + Orthophosphate <=> CoA + Acetyl phosphate (R00230, EC 2.3.1.8). Catalysed by phosphate acetyltransferase: pta (SUB0855).
2. Acetyl phosphate <=> Acetate. ATP + Acetate <=> ADP + Acetyl phosphate (R00315, EC 2.7.2.1). Catalysed by acetate kinase: ackA (SUB0126).

[Modules complete in this genome]
  Phosphate acetyltransferase-acetate kinase pathway, acetyl-CoA => acetate (M00579)
